Organism: Methanococcus voltae A3. Proteins placed by automatic annotation (unreviewed entries).

Sub-pathway: phenylpyruvate from prephenate
Step 1 of 1: prephenate dehydratase (EC 4.2.1.51). Genes: Mvol_1097 (D7DUE4)
  prephenate + H(+) = 3-phenylpyruvate + CO2 + H2O [RHEA:21648]

Pathway: L-phenylalanine biosynthesis (amino-acid biosynthesis) in Methanococcus voltae A3.
